Polypeptide chain elongation in Zingiber officinale

Class: Protein biosynthesis. Proteins placed by automatic annotation (unreviewed entries).

Other members. Genes: ZIOFF_043844 (A0A8J5FXB8), ZIOFF_039709 (A0A8J5G8N7), ZIOFF_032434 (A0A8J5GNK6), ZIOFF_000956 (A0A8J5IJ21), ZIOFF_005458 (A0A8J5LUW3)
